Pathway: ABC transporters - Candidatus Falkowbacteria bacterium NC_groundwater_1683_Pr3_B-0.1um_40_26
KEGG pathway fbn02010
Organism: Candidatus Falkowbacteria bacterium NC_groundwater_1683_Pr3_B-0.1um_40_26 (Prokaryotes > Bacteria > Bacteria incertae sedis > Bacteria candidate phyla)
Derived from the reference map by orthology, which does not show that the pathway is active here.
Only part of this genome's gene assignments is listed here.
Class: Environmental Information Processing > Membrane transport

[Genes]
  HY931_04235: ATP-binding cassette domain-containing protein [K09812]
